# Coenzyme metabolism > NAD/NADP biosynthesis > nicotinamide/nicotinate mononucleotide adenylyltransferase

Organism: Arabidopsis thaliana
Source: MapMan bin assignment (MapMan store resource 532)

Genes assigned to this bin (1):
- NMNAT (nicotinate/nicotinamide mononucleotide adenyltransferase)

Identifier: 7.9.3
Parent bin: Coenzyme metabolism > NAD/NADP biosynthesis
